One subsystem of Gut microbiome atlas model msp_0534, a genome-scale metabolic model of Firmicutes bacterium CAG:176 63 11 (metagenomic species pangenome msp_0534): 3 reactions.
The model file names no subsystems; reactions are grouped by the subsystem or pathway that their identifiers have in BiGG, VMH, KEGG or MetaCyc, so a group may be only a fragment of its pathway.

- H2O + Acrylamide => NH3 + Acrylate in the cytosol. AMID5 (EC 3.5.1.4), no gene assigned.
- Acetyl-CoA + Acrylate <=> Acetate + Acrylyl-CoA in the cytosol. rxn03799 (EC 2.8.3.12), no gene assigned.
- NH3 + PACT => 2 H2O + H+ + Benzyl cyanide in the cytosol. phenylacetonitrile aminohydrolase (EC 3.5.5.1), no gene assigned.

Subsystem: Styrene degradation